# Monobactam biosynthesis - Pseudoalteromonas shioyasakiensis
KEGG pathway psho00261
Organism: Pseudoalteromonas shioyasakiensis (Prokaryotes > Bacteria > other Gammaproteobacteria > Pseudoalteromonas)
The steps and any description are KEGG's general ones. This genome's genes are matched to them by orthology.
Class: Metabolism > Biosynthesis of other secondary metabolites

## Reactions
* L-Aspartate => 4-Phospho-L-aspartate. ATP + L-Aspartate <=> ADP + 4-Phospho-L-aspartate (R00480, EC 2.7.2.4). Catalysed by aspartate kinase: KQ246_10200; bifunctional aspartokinase / homoserine dehydrogenase 1: thrA (KQ246_00905).
* Sulfate => Adenylyl sulfate. ATP + Sulfate <=> Diphosphate + Adenylyl sulfate (R00529, EC 2.7.7.4). Catalysed by sulfate adenylyltransferase subunit 1: cysN (KQ246_15825); sulfate adenylyltransferase subunit 2: cysD (KQ246_15830).
* Pyruvate + L-Aspartate 4-semialdehyde => (2S,4S)-4-Hydroxy-2,3,4,5-tetrahydrodipicolinate. L-Aspartate 4-semialdehyde + Pyruvate <=> (2S,4S)-4-Hydroxy-2,3,4,5-tetrahydrodipicolinate + H2O (R10147, EC 4.3.3.7). Catalysed by 4-hydroxy-tetrahydrodipicolinate synthase: dapA (KQ246_15280), dapA (KQ246_20900).
* (2S,4S)-4-Hydroxy-2,3,4,5-tetrahydrodipicolinate => 2,3,4,5-Tetrahydrodipicolinate. 2,3,4,5-Tetrahydrodipicolinate + NAD+ + H2O <=> (2S,4S)-4-Hydroxy-2,3,4,5-tetrahydrodipicolinate + NADH + H+ (R04198, EC 1.17.1.8). Catalysed by 4-hydroxy-tetrahydrodipicolinate reductase: dapB (KQ246_06805).
* (2S,4S)-4-Hydroxy-2,3,4,5-tetrahydrodipicolinate => 2,3,4,5-Tetrahydrodipicolinate. 2,3,4,5-Tetrahydrodipicolinate + NADP+ + H2O <=> (2S,4S)-4-Hydroxy-2,3,4,5-tetrahydrodipicolinate + NADPH + H+ (R04199, EC 1.17.1.8). Catalysed by 4-hydroxy-tetrahydrodipicolinate reductase: dapB.

## Other genes on the map
* asd (KQ246_18080): aspartate-semialdehyde dehydrogenase [K00133; EC 1.2.1.11]
* KQ246_08075: aspartate-semialdehyde dehydrogenase [K00133; EC 1.2.1.11]
